Hydrogen sulfide biosynthesis in Rubrobacter tropicus

Class: Sulfur metabolism. Proteins placed by automatic annotation (unreviewed entries).

Sub-pathway: sulfite from sulfate
Step 1 of 3: sulfate adenylyltransferase (EC 2.7.7.4). Genes: sat (GBA63_07090, A0A6G8QF13), sat (GBA63_04955, A0A6G8QFM8)
  sulfate + ATP + H(+) = adenosine 5'-phosphosulfate + diphosphate [RHEA:18133]
Step 2 of 3: adenylyl-sulfate kinase (EC 2.7.1.25). Genes: cysC (GBA63_04945, A0A6G8Q6H7), cysC (GBA63_07095, A0A6G8Q7M0)
  adenosine 5'-phosphosulfate + ATP = 3'-phosphoadenylyl sulfate + ADP + H(+) [RHEA:24152]
Step 3 of 3: phosphoadenylyl-sulfate reductase (thioredoxin) (EC 1.8.4.8). Genes: cysH (GBA63_07070, A0A6G8Q7I4)
  [thioredoxin]-disulfide + sulfite + adenosine 3',5'-bisphosphate + 2 H(+) = [thioredoxin]-dithiol + 3'-phosphoadenylyl sulfate [RHEA:11724]
